Lipoate biosynthesis in Candidatus Pseudothioglobus singularis PS1

Genome GCF_001281385.1 (Gammaproteobacteria); 2 of 3 orthologous groups present.

- LipA, Lipoate synthase (COG0320; EC 2.8.1.8): W908_RS04245 (WP_053820063.1, 315 aa)
  [[Fe-S] cluster scaffold protein carrying a second [4Fe-4S](2+) cluster] + N(6)-octanoyl-L-lysyl-[protein] + 2 oxidized [2Fe-2S]-[ferredoxin] + 2 S-adenosyl-L-methionine + 4 H(+) = [[Fe-S] cluster scaffold protein] + N(6)-[(R)-dihydrolipoyl]-L-lysyl-[protein] + 4 Fe(3+) + 2 hydrogen sulfide + 2 5'-deoxyadenosine + 2 L-methionine + 2 reduced [2Fe-2S]-[ferredoxin]
- LipB, Lipoate-protein ligase B (COG0321; EC 2.3.1.181): W908_RS04250 (WP_053820064.1, 203 aa)
  octanoyl-[ACP] + L-lysyl-[protein] = N(6)-octanoyl-L-lysyl-[protein] + holo-[ACP] + H(+)
Not found in this genome: LplA (COG0095)
